Pantothenate and CoA biosynthesis in unclassified Oscillospiraceae (metagenomic species pangenome msp_1096)
Subsystem of Gut microbiome atlas model msp_1096, a genome-scale metabolic model of unclassified Oscillospiraceae (metagenomic species pangenome msp_1096). It holds 10 reactions.
The model file names no subsystems; reactions are grouped by the subsystem or pathway that their identifiers have in BiGG, VMH, KEGG or MetaCyc, so a group may be only a fragment of its pathway.

reaction | equation | compartment | EC | gene rule | PMID
rxn00003: 2-Acetolactate pyruvate-lyase (carboxylating) | 2 Pyruvate + H+ → CO2 + ALCTT | cytosol | 2.2.1.6, 4.1.3.18 | - | -
rxn00898: 2,3-Dihydroxy-3-methylbutanoate hydro-lyase | 2,3-Dihydroxy-isovalerate → H2O + 3-Methyl-2-oxobutanoate | cytosol | 4.2.1.9 | - | -
rxn01790: (R)-Pantoate:NADP+ 2-oxidoreductase | NADPH + H+ + 2-Dehydropantoate → NADP + Pantoate | cytosol | 1.1.1.169 | - | -
rxn02128: ATP:pantothenate 4'-phosphotransferase | ATP + Pantetheine → ADP + Phosphopantetheine | cytosol | 2.7.1.33, 2.7.1.34 | - | -
rxn02175: ATP:pantetheine-4'-phosphate adenylyltransferase | ATP + Phosphopantetheine ⇌ PPi + Dephospho-CoA | cytosol | 2.7.7.3 | - | -
rxn00100: ATP:dephospho-CoA 3'-phosphotransferase | ATP + Dephospho-CoA → ADP + CoA | cytosol | 2.7.1.24 | - | -
rxn03047: ATP:pantothenate 4'-phosphotransferase | ATP + N-Pantothenoylcysteine ⇌ ADP + (R)-4'-Phosphopantothenoyl-L-cysteine | cytosol | 2.7.1.33 | - | -
rxn02341: N-[(R)-4'-Phosphopantothenoyl]-L-cysteine carboxy-lyase | H+ + (R)-4'-Phosphopantothenoyl-L-cysteine → CO2 + Phosphopantetheine | cytosol | 4.1.1.36 | - | -
rxn06023: CoA:apo-[acyl-carrier-protein] pantetheinephosphotransferase | CoA + apo-ACP → Adenosine 3-5-bisphosphate + ACP | cytosol | 2.7.8.7 | - | -
rxn12510: ATP:pantothenate 4'-phosphotransferase | ATP + PAN → ADP + 4-phosphopantothenate | cytosol | 2.7.1.33 | - | -